RNA processing > RNA 3'-end processing > snRNA maturation > DSP snRNA processing complex > component DSP3/SIEL
Ceratophyllum demersum, MapMan bin assignment (PLAZA 5.0)

Identifier: 16.3.2.1.3
Parent bin: RNA processing > RNA 3'-end processing > snRNA maturation > DSP snRNA processing complex

Genes assigned to this bin (1):
- CDE04G1687
